A KEGG organism pathway
Organism: Parasedimentitalea psychrophila (Prokaryotes > Bacteria > Alphaproteobacteria > Parasedimentitalea)
Derived from the reference map by orthology, which does not show that the pathway is active here.

## Genes
* mfd (QPJ95_20590): transcription-repair coupling factor [K03723; EC 5.6.2.4]
* uvrA (QPJ95_17060): excinuclease ABC subunit UvrA [K03701]
* uvrB (QPJ95_11665): excinuclease ABC subunit UvrB [K03702]
* uvrC (QPJ95_10105): excinuclease ABC subunit UvrC [K03703]
* QPJ95_00825: UvrD-helicase domain-containing protein [K03657; EC 5.6.2.4]
* polA (QPJ95_06935): DNA polymerase I [K02335; EC 2.7.7.7]
* ligA (QPJ95_19190): NAD-dependent DNA ligase LigA [K01972; EC 6.5.1.2]

The pathway described above: Nucleotide excision repair - Parasedimentitalea psychrophila
KEGG pathway ppso03420
Class: Genetic Information Processing > Replication and repair

Nucleotide excision repair (NER) is a mechanism to recognize and repair bulky DNA damage caused by compounds, environmental carcinogens, and exposure to UV-light. In humans hereditary defects in the NER pathway are linked to at least three diseases: xeroderma pigmentosum (XP), Cockayne syndrome (CS), and trichothiodystrophy (TTD). The repair of damaged DNA involves at least 30 polypeptides within two different sub-pathways of NER known as transcription-coupled repair (TCR-NER) and global genome repair (GGR-NER). TCR refers to the expedited repair of lesions located in the actively transcribed strand of genes by RNA polymerase II (RNAP II). In GGR-NER the first step of damage recognition involves XPC-hHR23B complex together with XPE complex (in prokaryotes, uvrAB complex). The following steps of GGR-NER and TCR-NER are similar.
